# Pag.A17G000863.1.v3.1
Organism: Populus alba x Populus glandulosa

Ligands in cell-cell communication lists:
- Pag.A01G003317.6.v3.1: listed by PlantPhoneDB; from orthologs
- Pag.A01G003317.8.v3.1: listed by PlantPhoneDB; from orthologs